Lipopolysaccharide biosynthesis in Pandoraea sputorum

Class: Bacterial outer membrane biogenesis. Proteins placed by automatic annotation (unreviewed entries).

Member: 3-deoxy-8-phosphooctulonate synthase (EC 2.5.1.55). Genes: kdsA (SAMEA4530655_03042, A0A239SMU6)
  D-arabinose 5-phosphate + phosphoenolpyruvate + H2O = 3-deoxy-alpha-D-manno-2-octulosonate-8-phosphate + phosphate [RHEA:14053]
